Organism: Couchioplanes caeruleus subsp. caeruleus. Proteins placed by automatic annotation (unreviewed entries).

Other members. Genes: BG844_09735 (A0A1K0FNP8)

Pathway: L-phenylalanine degradation (amino-acid degradation) in Couchioplanes caeruleus subsp. caeruleus.
